# Sphingolipid metabolism - Lentilactobacillus kefiri
KEGG pathway lkf00600
Organism: Lentilactobacillus kefiri (Prokaryotes > Bacteria > Bacilli > Lentilactobacillus)
Projected from a reference pathway through KEGG orthologs, so not all of it need apply to this organism.
Class: Metabolism > Lipid metabolism

Reactions:
* Digalactosylceramide => Galactosylceramide. Digalactosylceramide + H2O <=> Galactosylceramide + D-Galactose (R04019, EC 3.2.1.22). Catalysed by alpha-galactosidase: DNL43_05950, DNL43_06265.
* Lactosylceramide => Glucosylceramide. Lactosylceramide + H2O <=> Glucosylceramide + D-Galactose (R03355, EC 3.2.1.23). Catalysed by beta-galactosidase: DNL43_02260, DNL43_02265.
* alpha-D-Galactosyl-(1->4)-beta-D-galactosyl-(1->4)-beta-D-glucosyl-(1<->1)-ceramide => Lactosylceramide. alpha-D-Galactosyl-(1->4)-beta-D-galactosyl-(1->4)-beta-D-glucosyl-(1<->1)-ceramide + H2O <=> D-Galactose + Lactosylceramide (R03618, EC 3.2.1.22). Catalysed by alpha-galactosidase: DNL43_05950, DNL43_06265.
